Organism: Streptococcus gwangjuensis. Proteins placed by automatic annotation (unreviewed entries).

Sub-pathway: CDP-diacylglycerol from sn-glycerol 3-phosphate
Step 3 of 3: phosphatidate cytidylyltransferase (EC 2.7.7.41). Genes: D7D53_00135 (A0A387B809)
  a 1,2-diacyl-sn-glycero-3-phosphate + CTP + H(+) = a CDP-1,2-diacyl-sn-glycerol + diphosphate [RHEA:16229]

Pathway: CDP-diacylglycerol biosynthesis (phospholipid metabolism) in Streptococcus gwangjuensis.
